Polypeptide chain elongation in Allostella humosa

Class: Protein biosynthesis. Proteins placed by automatic annotation (unreviewed entries).

Other members. Genes: efp (EDC65_3149, A0A3N1LJV2)
